XMP biosynthesis via salvage pathway in Rhizobium chutanense

Class: Purine metabolism. Proteins placed by automatic annotation (unreviewed entries).

Sub-pathway: XMP from xanthine
Step 1 of 1: xanthine phosphoribosyltransferase (EC 2.4.2.22); hypoxanthine phosphoribosyltransferase (EC 2.4.2.8). Genes: gpt (CO666_20365, A0A2A6J938)
  XMP + diphosphate = xanthine + 5-phospho-alpha-D-ribose 1-diphosphate [RHEA:10800]
  GMP + diphosphate = guanine + 5-phospho-alpha-D-ribose 1-diphosphate [RHEA:25424]
  IMP + diphosphate = hypoxanthine + 5-phospho-alpha-D-ribose 1-diphosphate [RHEA:17973]
